Organism: Triticum dicoccoides
Source: MapMan bin assignment (PLAZA 5.0)

Genes assigned to this bin (4):
TRIDC2AG057330, TRIDC4BG053640, TRIDC5AG070320, TRIDC2BG060200

MapMan bin: Secondary metabolism > terpenoids > carotenoid biosynthesis > xanthophylls > carotenoid hydroxylase activities > carotenoid beta-ring hydroxylase (BCH)
Identifier: 9.1.6.2.1.1
Parent bin: Secondary metabolism > terpenoids > carotenoid biosynthesis > xanthophylls > carotenoid hydroxylase activities
